Citrobacter freundii M92
========================

Carbohydrate-active enzymes of this genome, by CAZy family (locus or protein name [GenBank protein]).
Taxonomy ID: 546
Lineage: cellular organisms; Bacteria; Pseudomonadati; Pseudomonadota; Gammaproteobacteria; Enterobacterales; Enterobacteriaceae; Citrobacter; complex; Citrobacter freundii
Glycoside Hydrolases (GH) in 50 proteins; GlycosylTransferases (GT) in 44 proteins; Carbohydrate Esterases (CE) in 7 proteins; Carbohydrate-Binding Modules (CBM) in 8 proteins

GH1 (4): HXS83_04920 (BglA) [QLD05841.1]; HXS83_06130 [QLD06061.1]; HXS83_00185 [QLD04969.1]; HXS83_07660 [QLD06341.1]
GH2 (3): HXS83_03095 (EbgA) [QLD05514.1]; HXS83_05155 (LacZ) [QLD05879.1]; HXS83_20110 [QLD08648.1]
GH3 (2): HXS83_15700 (NagZ) [QLD07823.1]; HXS83_09250 (BglX) [QLD06642.1]
GH4 (1): HXS83_15005 [QLD07695.1]
GH13 (4): HXS83_00755 (MalS) [QLD05077.1]; HXS83_10565 (AmyA) [QLD06885.1]; HXS83_22680 (TreC) [QLD09127.1]; HXS83_12400 [QLD07222.1]
GH18 (1): HXS83_15210 [QLD07732.1]
GH19 (2): HXS83_07610 [QLD06331.1]; HXS83_19850 [QLD08600.1]
GH23 (4): HXS83_04605 (MltC) [QLD05781.1]; HXS83_11470 (EmtA) [QLD07049.1]; HXS83_21890 (SltY) [QLD08984.1]; HXS83_07070 (MltF) [QLD06228.1]
GH23+CBM50+CBM50 (1): HXS83_20800 (MltD) [QLD08779.1]
GH24 (3): HXS83_25030 [QLD09930.1]; HXS83_09960 [QLD06774.1]; HXS83_14735 [QLD07648.1]
GH31 (2): HXS83_00320 (YicI) [QLD04994.1]; HXS83_25360 [QLD09595.1]
GH32 (1): HXS83_11840 [QLD07116.1]
GH37 (2): HXS83_01020 (TreF) [QLD05126.1]; HXS83_11515 [QLD07057.1]
GH43 (1): HXS83_21295 [QLD08870.1]
GH63 (1): HXS83_03075 (YgjK) [QLD05510.1]
GH65 (1): HXS83_12435 [QLD07229.1]
GH73 (1): HXS83_16025 (FlgJ) [QLD07883.1]
GH77 (1): HXS83_01410 (MalQ) [QLD05202.1]
GH102 (1): HXS83_05625 (MltA) [QLD05962.1]
GH103 (1): HXS83_06205 (MltB) [QLD06074.1]
GH105 (1): HXS83_10980 [QLD06960.1]
GH108 (1): HXS83_11630 [QLD07077.1]
GH127 (1): HXS83_00685 [QLD05065.1]
GH186 (2): HXS83_16185 (MdoG) [QLD09868.1]; HXS83_12760 [QLD07291.1]
GHnc (4): HXS83_00760 [QLD05078.1]; HXS83_00090 [QLD09734.1]; HXS83_27490 [QLD10158.1]; HXS83_15940 (YceG) [QLD07866.1]
GT2 (8): HXS83_06555 [QLD06135.1]; HXS83_00535 [QLD05036.1]; HXS83_05375 [QLD05917.1]; HXS83_09705 [QLD06733.1]; HXS83_09605 (WcaA) [QLD06713.1]; HXS83_16180 (MdoH) [QLD07911.1]; HXS83_08655 (ArnC) [QLD06527.1]; HXS83_09625 (WcaE) [QLD06717.1]
GT2+GT25 (1): HXS83_20620 [QLD08744.1]
GT4 (7): HXS83_06560 [QLD06136.1]; HXS83_00485 (WaaB) [QLD05026.1]; HXS83_06565 [QLD06137.1]; HXS83_00475 [QLD05024.1]; HXS83_09710 [QLD06734.1]; HXS83_09650 (WcaI) [QLD06722.1]; HXS83_09680 (WcaL) [QLD06728.1]
GT5 (1): HXS83_01365 (GlgA) [QLD05193.1]
GT8 (2): HXS83_00495 [QLD05028.1]; HXS83_00490 (WaaO) [QLD05027.1]
GT9 (3): HXS83_00470 (RfaQ) [QLD05023.1]; HXS83_00510 (RfaC) [QLD05031.1]; HXS83_00515 (RfaF) [QLD05032.1]
GT19 (1): HXS83_20945 (LpxB) [QLD08802.1]
GT20 (1): HXS83_10890 (OtsA) [QLD06943.1]
GT25 (1): HXS83_00500 [QLD05029.1]
GT26 (1): HXS83_25735 (RffM) [QLD09659.1]
GT28 (1): HXS83_21395 (MurG) [QLD08890.1]
GT30 (1): HXS83_00465 (WaaA) [QLD05022.1]
GT35 (2): HXS83_01405 (MalP) [QLD05201.1]; HXS83_01370 (GlgP) [QLD05194.1]
GT51 (4): HXS83_02490 (MtgA) [QLD05399.1]; HXS83_01520 (MrcA) [QLD05224.1]; HXS83_21120 (MrcB) [QLD08836.1]; HXS83_07280 (PbpC) [QLD06269.1]
GT56 (1): HXS83_25745 [QLD09661.1]
GT73 (1): HXS83_15385 (WaaZ) [QLD07766.1]
GT80 (1): HXS83_20630 [QLD08746.1]
GT83 (1): HXS83_08640 (ArnT) [QLD06524.1]
GT119 (2): HXS83_21400 (FtsW) [QLD08891.1]; HXS83_18325 (MrdB) [QLD08310.1]
GT120 (1): HXS83_25740 (WzyE) [QLD09660.1]
GT121 (1): HXS83_00505 [QLD05030.1]
GTnc (1): HXS83_09615 (WcaC) [QLD06715.1]
CE4+GH153 (1): HXS83_05370 (PgaB) [QLD05916.1]
CE8 (1): HXS83_17680 [QLD08196.1]
CE9 (2): HXS83_02815 (NagA) [QLD05460.1]; HXS83_18165 (NagA) [QLD08285.1]
CE11 (3): HXS83_04485 (LpxC) [QLD05764.1]; HXS83_21365 (LpxC) [QLD08884.1]; HXS83_23365 (LpxC) [QLD09251.1]
CBM34+GH13 (1): HXS83_19550 (MalZ) [QLD08545.1]
CBM48+GH13 (2): HXS83_01350 (GlgB) [QLD05190.1]; HXS83_01355 (GlgX) [QLD05191.1]
CBM50 (4): HXS83_05930 (NlpD) [QLD06022.1]; HXS83_04990 [QLD05854.1]; HXS83_06395 (LysM) [QLD06107.1]; HXS83_11075 (MepM) [QLD06979.1]